S-adenosylmethioninamine biosynthesis in Burkholderia puraquae

Class: Amine and polyamine biosynthesis. Proteins placed by automatic annotation (unreviewed entries).

Sub-pathway: S-adenosylmethioninamine from S-adenosyl-L-methionine
Step 1 of 1: adenosylmethionine decarboxylase (EC 4.1.1.50). Genes: speH (B7G54_07965, A0A1X1PKS8)
  S-adenosyl-L-methionine + H(+) = S-adenosyl 3-(methylsulfanyl)propylamine + CO2 [RHEA:15981]
